Siroheme biosynthesis in Comamonas testosteroni

Class: Porphyrin-containing compound metabolism. Proteins placed by automatic annotation (unreviewed entries).

Other members. Genes: cobA (DZC30_21305, A0A373F6R9), cysG_1 (NCTC10698_00898, A0A8B4S184), cysG_2 (NCTC10698_03888, A0A8B4S652)
